AGORA2 Eubacterium dolichum DSM 3991: Nucleotide interconversion
Organism: Eubacterium dolichum DSM 3991
56 reactions and 26 genes.

1. Adenylate Kinase (ADK1), EC 2.7.4.3
   AMP + ATP <=> 2 ADP  (cytosol)
   Genes: 428127.7.536_17.peg

2. Adentylate Kinase (GTP) (ADK3), EC 2.7.4.10, 2.7.4.4
   AMP + GTP <=> ADP + GDP  (cytosol)
   Genes: 428127.7.536_17.peg

3. Adenylate Cyclase (ADNCYC), EC 4.6.1.1
   ATP => 3,5-cyclic AMP(1-) + Diphosphate  (cytosol)
   Genes: 428127.7.peg.787

4. ADPribose Diphosphatase (ADPRDP), EC 3.6.1.13
   ADPribose + H2O => AMP + 2 H+ + alpha-D-Ribose 5-phosphate  (cytosol)
   Genes: 428127.7.peg.939

5. 3, 5-Bisphosphate Nucleotidase (BPNT), EC 3.1.3.7, 3.1.3.97
   H2O + adenosine 3,5-bismonophosphate(4-) => AMP + phosphate  (cytosol)

6. ATPcytidine 5-Phosphotransferase (CYTDK1), EC 2.7.1.213, 2.7.1.48
   ATP + Cytidine => ADP + CMP + H+  (cytosol)
   Genes: 428127.7.peg.1273 or 428127.7.peg.58

7. cytidine kinase (GTP) (CYTDK2), EC 2.7.1.213, 2.7.1.48
   Cytidine + GTP => CMP + GDP + H+  (cytosol)
   Genes: 428127.7.peg.1273 or 428127.7.peg.58

8. Cytidylate Kinase (CMP) (CYTK1), EC 2.7.4.14, 2.7.4.25
   ATP + CMP <=> ADP + CDP  (cytosol)
   Genes: 428127.7.peg.1023 or 428127.7.peg.1809

9. adenylate kinase (CTP) (ADK5)
   AMP + CTP <=> ADP + CDP  (cytosol)
   Genes: 428127.7.536_17.peg

10. Nucleoside-Diphosphate Kinase (ATP:CDP) (NDPK3), EC 2.7.4.6
   ATP + CDP <=> ADP + CTP  (cytosol)
   Genes: 428127.7.peg.1814

11. ribonucleoside-triphosphate reductase (CTP) (RNTR3), EC 1.17.4.2
   CTP + Reduced thioredoxin => dCTP + H2O + Oxidized thioredoxin  (cytosol)
   Genes: 428127.7.peg.743 or 428127.7.peg.873

12. adenylate kinase (dCTP) (ADK8)
   AMP + dCTP <=> ADP + dCDP  (cytosol)
   Genes: 428127.7.536_17.peg

13. Cytidylate Kinase (dCMP) (CYTK2), EC 2.7.4.13, 2.7.4.14, 2.7.4.25
   ATP + dCMP <=> ADP + dCDP  (cytosol)
   Genes: 428127.7.peg.1023 or 428127.7.peg.1809

14. Nucleoside-Diphosphate Kinase (ATP:dCDP) (NDPK7), EC 2.7.4.6
   ATP + dCDP <=> ADP + dCTP  (cytosol)
   Genes: 428127.7.peg.1814

15. Ribonucleoside-Diphosphate Reductase (CDP) (RNDR3), EC 1.17.4.1
   CDP + Reduced thioredoxin => dCDP + H2O + Oxidized thioredoxin  (cytosol)
   Genes: 428127.7.peg.1497 and 428127.7.peg.1498

16. Deoxyguanylate Kinase (dGMP:ATP) (DGK1), EC 2.7.4.12, 2.7.4.13, 2.7.4.8
   ATP + dGMP <=> ADP + dGDP  (cytosol)
   Genes: 428127.7.peg.1663

17. adenylate kinase (dGTP) (ADK9)
   AMP + dGTP <=> ADP + dGDP  (cytosol)
   Genes: 428127.7.536_17.peg

18. Nucleoside-Diphosphate Kinase (ATP:dGDP) (NDPK5), EC 2.7.4.6
   ATP + dGDP <=> ADP + dGTP  (cytosol)
   Genes: 428127.7.peg.1814

19. Nucleoside triphosphate tripolyhydrolase (NTPTP1), EC 3.1.5.1
   dGTP + H2O => Deoxyguanosine + triphosphate(5-)  (cytosol)
   Genes: 428127.7.peg.438 and 428127.7.peg.626

20. adenylate kinase (Inorganic triphosphate) (ADK2), EC 2.7.4.3
   AMP + triphosphate(5-) <=> ADP + Diphosphate  (cytosol)
   Genes: 428127.7.peg.536

21. Deoxyuridine Kinase (ATP:Deoxyuridine) (DURIK1), EC 2.7.1.145, 2.7.1.21
   ATP + Deoxyuridine => ADP + dUMP + H+  (cytosol)
   Genes: 428127.7.peg.1815

22. ATP:dUMP Phosphotransferase (URIDK3), EC 3.2.1.18
   ATP + dUMP <=> ADP + dUDP  (cytosol)
   Genes: 428127.7.peg.1094

23. adenylate kinase (dUTP) (ADK11)
   AMP + dUTP <=> ADP + dUDP  (cytosol)
   Genes: 428127.7.536_17.peg

24. Nucleoside-Diphosphate Kinase (ATP:dUDP) (NDPK6), EC 2.7.4.6
   ATP + dUDP <=> ADP + dUTP  (cytosol)
   Genes: 428127.7.peg.1814

25. Deoxyuridine Phosphorylase (DURIPP), EC 2.4.2.1, 2.4.2.2, 2.4.2.3, 2.4.2.4
   Deoxyuridine + phosphate <=> 2-Deoxy-D-ribose 1-phosphate + uracil  (cytosol)
   Genes: 428127.7.peg.1011 or 428127.7.peg.1604

26. IMP Dehydrogenase (IMPD), EC 1.1.1.205
   H2O + IMP + NAD+ => H+ + NADH + Xanthosine 5-phosphate  (cytosol)
   Genes: 428127.7.186_19.peg or 428127.7.254_19.peg

27. GMP Synthase (GMPS2), EC 6.3.5.2
   ATP + L-glutamine + H2O + Xanthosine 5-phosphate => AMP + L-glutamate + GMP + 2 H+ + Diphosphate  (cytosol)
   Genes: 428127.7.1838_17.peg

28. Guanylate Kinase (GMP:ATP) (GK1), EC 2.7.4.8
   ATP + GMP <=> ADP + GDP  (cytosol)
   Genes: 428127.7.peg.1663

29. guanylate kinase (GMPdATP) (GK2), EC 2.7.4.8
   dATP + GMP <=> dADP + GDP  (cytosol)
   Genes: 428127.7.peg.1663

30. adenylate kinase (dATP) (ADK7)
   AMP + dATP <=> ADP + dADP  (cytosol)
   Genes: 428127.7.536_17.peg

31. Nucleoside-Diphosphate Kinase (ATP:dADP) (NDPK8), EC 2.7.4.6
   ATP + dADP <=> ADP + dATP  (cytosol)
   Genes: 428127.7.peg.1814

32. ATP:AMP Phosphotransferase Ec:2.7.4.11 (r0345)
   ATP + dAMP(2-) <=> ADP + dADP  (cytosol)
   Genes: 428127.7.peg.536

33. 5-Nucleotidase (GMP) (NTD9), EC 3.1.3.5
   GMP + H2O => Guanosine + phosphate  (cytosol)
   Genes: 428127.7.peg.1048

34. 5-Nucleotidase (XMP) (NTD10), EC 3.1.3.5
   H2O + Xanthosine 5-phosphate => phosphate + xanthosine  (cytosol)
   Genes: 428127.7.peg.1048

35. Purine-Nucleoside Phosphorylase (Xanthosine) (PUNP7), EC 2.4.2.-, 2.4.2.1
   phosphate + xanthosine <=> alpha-D-Ribose 1-phosphate + Xanthine  (cytosol)
   Genes: 428127.7.peg.1604

36. Purine-Nucleoside Phosphorylase (Adenosine) (PUNP1), EC 2.4.2.1
   Adenosine + phosphate <=> Adenine + alpha-D-Ribose 1-phosphate  (cytosol)
   Genes: 428127.7.peg.1604

37. Nucleoside-Diphosphate Kinase (ATP:GDP) (NDPK1), EC 2.7.4.6
   ATP + GDP <=> ADP + GTP  (cytosol)
   Genes: 428127.7.peg.1814

38. Nucleoside-Diphosphate Kinase (ATP:UDP) (NDPK2), EC 2.7.4.6
   ATP + UDP <=> ADP + UTP  (cytosol)
   Genes: 428127.7.1814_16.peg

39. UTPcytidine 5-phosphotransferase (CYTDK4), EC 2.7.1.48
   Cytidine + UTP => CMP + H+ + UDP  (cytosol)
   Genes: 428127.7.peg.1273 or 428127.7.peg.58

40. ribonucleoside-triphosphate reductase (UTP) (RNTR4), EC 1.17.4.2
   Reduced thioredoxin + UTP => dUTP + H2O + Oxidized thioredoxin  (cytosol)
   Genes: 428127.7.peg.743 or 428127.7.peg.873

41. Uridine triphosphate:AMP phosphotransferase (UTPATPT), EC 2.7.4.10
   AMP + UTP <=> ADP + UDP  (cytosol)
   Genes: 428127.7.536_17.peg

42. 5-Nucleotidase (dAMP) (NTD6), EC 3.1.3.5, 3.1.3.89
   dAMP(2-) + H2O => 2-deoxyadenosine + phosphate  (cytosol)
   Genes: 428127.7.peg.1048

43. 5-Nucleotidase (AMP) (NTD7), EC 3.1.3.5
   AMP + H2O => Adenosine + phosphate  (cytosol)
   Genes: 428127.7.peg.1048

44. 5-Nucleotidase (dGMP) (NTD8), EC 3.1.3.5, 3.1.3.89
   dGMP + H2O => Deoxyguanosine + phosphate  (cytosol)
   Genes: 428127.7.peg.1048

45. Ribonucleoside-Diphosphate Reductase (ADP) (RNDR1), EC 1.17.4.1
   ADP + Reduced thioredoxin => dADP + H2O + Oxidized thioredoxin  (cytosol)
   Genes: 428127.7.peg.1497 and 428127.7.peg.1498

46. Ribonucleoside-Diphosphate Reductase (GDP) (RNDR2), EC 1.17.4.1
   GDP + Reduced thioredoxin => dGDP + H2O + Oxidized thioredoxin  (cytosol)
   Genes: 428127.7.peg.1497 and 428127.7.peg.1498

47. Ribonucleoside-Diphosphate Reductase (UDP) (RNDR4), EC 1.17.4.1
   Reduced thioredoxin + UDP => dUDP + H2O + Oxidized thioredoxin  (cytosol)
   Genes: 428127.7.peg.1497 and 428127.7.peg.1498

48. ribonucleoside-triphosphate reductase (ATP) (RNTR1), EC 1.17.4.2
   ATP + Reduced thioredoxin => dATP + H2O + Oxidized thioredoxin  (cytosol)
   Genes: 428127.7.peg.743 or 428127.7.peg.873

49. ribonucleoside-triphosphate reductase (GTP) (RNTR2), EC 1.17.4.2
   GTP + Reduced thioredoxin => dGTP + H2O + Oxidized thioredoxin  (cytosol)
   Genes: 428127.7.peg.743 or 428127.7.peg.873

50. Thymidine Kinase (ATP:Thymidine) (TMDK1), EC 2.7.1.145, 2.7.1.21
   ATP + Thymidine => ADP + dTMP + H+  (cytosol)
   Genes: 428127.7.peg.1815

51. DTMP Kinase (DTMPK), EC 2.7.4.12, 2.7.4.13, 2.7.4.9
   ATP + dTMP => ADP + dTDP  (cytosol)
   Genes: 428127.7.peg.709

52. adenylate kinase (dTTP) (ADK10)
   AMP + dTTP <=> ADP + dTDP  (cytosol)
   Genes: 428127.7.536_17.peg

53. Nucleoside-Diphosphate Kinase (ATP:dTDP) (NDPK4), EC 2.7.4.6
   ATP + dTDP <=> ADP + dTTP  (cytosol)
   Genes: 428127.7.peg.1814

54. UMP Kinase (UMPK), EC 2.7.4.14, 2.7.4.22, 2.7.4.4
   ATP + UMP <=> ADP + UDP  (cytosol)
   Genes: 428127.7.peg.1094

55. ITPcytidine 5-phosphotransferase (CYTDK3), EC 2.7.4.14
   Cytidine + ITP(3-) => CMP + H+ + IDP(3-)  (cytosol)
   Genes: 428127.7.peg.1023 or 428127.7.peg.1809

56. Nucleoside-Diphosphate Kinase (ATP:IDP) (NDPK9), EC 2.7.4.6
   ATP + IDP(3-) <=> ADP + ITP(3-)  (cytosol)
   Genes: 428127.7.peg.1814